A KEGG organism pathway
Organism: Austrofundulus limnaeus (annual killifish) (Eukaryotes > Animals > Fishes > other Teleostei)
The steps and any description are KEGG's general ones. This genome's genes are matched to them by orthology.

## Reaction sequence 1
Step 1: L-Lysine => N6-(L-1,3-Dicarboxypropyl)-L-lysine. N6-(L-1,3-Dicarboxypropyl)-L-lysine + NADP+ + H2O <=> L-Lysine + 2-Oxoglutarate + NADPH + H+ (R00716, EC 1.5.1.8). Catalysed by alpha-aminoadipic semialdehyde synthase: aass (106530280).
Step 2: N6-(L-1,3-Dicarboxypropyl)-L-lysine <=> L-2-Aminoadipate 6-semialdehyde. N6-(L-1,3-Dicarboxypropyl)-L-lysine + NAD+ + H2O <=> L-Glutamate + L-2-Aminoadipate 6-semialdehyde + NADH + H+ (R02313, EC 1.5.1.9). Catalysed by alpha-aminoadipic semialdehyde synthase: aass.
Step 3: L-2-Aminoadipate 6-semialdehyde => L-2-Aminoadipate. L-2-Aminoadipate 6-semialdehyde + NAD+ + H2O <=> L-2-Aminoadipate + NADH + H+ (R03102, EC 1.2.1.31). Catalysed by aldehyde dehydrogenase family 7 member A1: aldh7a1 (106511506). Alternatively: L-2-Aminoadipate 6-semialdehyde + NADP+ + H2O <=> L-2-Aminoadipate + NADPH + H+ (R03103, EC 1.2.1.31). Catalysed by aldehyde dehydrogenase family 7 member A1: aldh7a1.
Step 4: L-2-Aminoadipate <=> 2-Oxoadipate. L-2-Aminoadipate + 2-Oxoglutarate <=> 2-Oxoadipate + L-Glutamate (R01939, EC 2.6.1.39). Catalysed by kynurenine/2-aminoadipate aminotransferase: aadat (106530442).
Step 5: 2-Oxoadipate + Enzyme N6-(lipoyl)lysine => [Dihydrolipoyllysine-residue succinyltransferase] S-glutaryldihydrolipoyllysine. 2-Oxoadipate + Enzyme N6-(lipoyl)lysine <=> [Dihydrolipoyllysine-residue succinyltransferase] S-glutaryldihydrolipoyllysine + CO2 (R01940, EC 1.2.4.-). Catalysed by 2-oxoadipate dehydrogenase E1 component: dhtkd1 (106523641). Alternatively: 2-Oxoadipate + Thiamin diphosphate <=> 4-Carboxy-1-hydroxybutyryl-ThPP + CO2 (R13166, EC 1.2.4.-). Catalysed by 2-oxoadipate dehydrogenase E1 component: dhtkd1. Then: 4-Carboxy-1-hydroxybutyryl-ThPP + Enzyme N6-(lipoyl)lysine <=> [Dihydrolipoyllysine-residue succinyltransferase] S-glutaryldihydrolipoyllysine + Thiamin diphosphate (R13167, EC 1.2.4.-). Catalysed by 2-oxoadipate dehydrogenase E1 component: dhtkd1.
Step 6: [Dihydrolipoyllysine-residue succinyltransferase] S-glutaryldihydrolipoyllysine => Glutaryl-CoA. Glutaryl-CoA + Enzyme N6-(dihydrolipoyl)lysine <=> CoA + [Dihydrolipoyllysine-residue succinyltransferase] S-glutaryldihydrolipoyllysine (R02571, EC 2.3.1.61). Catalysed by 2-oxoglutarate dehydrogenase E2 component (dihydrolipoamide succinyltransferase): dlst (106520407), 106525276.
- Alternative to steps 5-6: 2-Oxoadipate => Glutaryl-CoA. 2-Oxoadipate + CoA + NAD+ <=> Glutaryl-CoA + CO2 + NADH + H+ (R01933, EC 1.2.1.-). Catalysed by dihydrolipoyl dehydrogenase: dld (106518269); 2-oxoglutarate dehydrogenase E2 component (dihydrolipoamide succinyltransferase): dlst, 106525276; 2-oxoadipate dehydrogenase E1 component: dhtkd1.
Step 7: New starting compound: Enzyme N6-(dihydrolipoyl)lysine => Enzyme N6-(lipoyl)lysine. Enzyme N6-(dihydrolipoyl)lysine + NAD+ <=> Enzyme N6-(lipoyl)lysine + NADH + H+ (R07618, EC 1.8.1.4). Catalysed by dihydrolipoyl dehydrogenase: dld.
Step 8: From the product of step 6: Glutaryl-CoA => Crotonoyl-CoA. Glutaryl-CoA + Electron-transferring flavoprotein <=> Crotonoyl-CoA + Reduced electron-transferring flavoprotein + CO2 (R02488, EC 1.3.8.6). Catalysed by glutaryl-CoA dehydrogenase: gcdh (106517829).
Step 9: Crotonoyl-CoA => (S)-3-Hydroxybutanoyl-CoA. (S)-3-Hydroxybutanoyl-CoA <=> Crotonoyl-CoA + H2O (R03026, EC 4.2.1.17). Catalysed by enoyl-CoA hydratase: echs1 (106522436); enoyl-CoA hydratase / 3-hydroxyacyl-CoA dehydrogenase / 3,2-trans-enoyl-CoA isomerase: ehhadh (106523328); enoyl-CoA hydratase / long-chain 3-hydroxyacyl-CoA dehydrogenase: hadhab (106529789).
Step 10: (S)-3-Hydroxybutanoyl-CoA <=> Acetoacetyl-CoA. (S)-3-Hydroxybutanoyl-CoA + NAD+ <=> Acetoacetyl-CoA + NADH + H+ (R01975, EC 1.1.1.35). Catalysed by 3-hydroxyacyl-CoA dehydrogenase: hadh (106517065); enoyl-CoA hydratase / 3-hydroxyacyl-CoA dehydrogenase / 3,2-trans-enoyl-CoA isomerase: ehhadh.

## Further reactions
- Acetoacetyl-CoA => Acetyl-CoA. 2 Acetyl-CoA <=> CoA + Acetoacetyl-CoA (R00238, EC 2.3.1.9). Catalysed by acetyl-CoA C-acetyltransferase: acat2 (106518631), acat1 (106526518).
- L-Pipecolate => (S)-2,3,4,5-Tetrahydropyridine-2-carboxylate. L-Pipecolate + Oxygen <=> (S)-2,3,4,5-Tetrahydropyridine-2-carboxylate + Hydrogen peroxide (R02204, EC 1.5.3.7). Catalysed by sarcosine oxidase / L-pipecolate oxidase: pipox (106536462).
- Protein lysine => Procollagen 5-hydroxy-L-lysine. Protein lysine + 2-Oxoglutarate + Oxygen <=> Procollagen 5-hydroxy-L-lysine + Succinate + CO2 (R03376, EC 1.14.11.4). Catalysed by procollagen-lysine,2-oxoglutarate 5-dioxygenase 1: plod1a (106529356); procollagen-lysine,2-oxoglutarate 5-dioxygenase 2: plod2 (106513359); lysyl hydroxylase/galactosyltransferase/glucosyltransferase: plod3 (106511660).
- Procollagen 5-hydroxy-L-lysine => 5-(D-Galactosyloxy)-L-lysine-procollagen. UDP-alpha-D-galactose + Procollagen 5-hydroxy-L-lysine <=> UDP + 5-(D-Galactosyloxy)-L-lysine-procollagen (R03380, EC 2.4.1.50). Catalysed by collagen beta-1,O-galactosyltransferase: colgalt2b (106513860), cercam (106514556), colgalt1a (106529393), 106530366, 106534178; lysyl hydroxylase/galactosyltransferase/glucosyltransferase: plod3.
- L-Hydroxylysine => 5-Phosphooxy-L-lysine. GTP + L-Hydroxylysine <=> GDP + 5-Phosphooxy-L-lysine (R03378, EC 2.7.1.81). Catalysed by hydroxylysine kinase: hykk.2 (106537347).
- 5-Phosphooxy-L-lysine => L-2-Aminoadipate 6-semialdehyde. 5-Phosphooxy-L-lysine + H2O <=> L-2-Aminoadipate 6-semialdehyde + Ammonia + Orthophosphate (R10270, EC 4.2.3.134). Catalysed by 5-phosphonooxy-L-lysine phospho-lyase: phykpl (106535159).
- Protein lysine => Protein N6-methyl-L-lysine. Protein lysine + S-Adenosyl-L-methionine <=> Protein N6-methyl-L-lysine + S-Adenosyl-L-homocysteine (R03875, EC 2.1.1.354, 2.1.1.355, 2.1.1.356, 2.1.1.357, 2.1.1.359, 2.1.1.360, 2.1.1.361, 2.1.1.364, 2.1.1.367, 2.1.1.370, 2.1.1.371, 2.1.1.60). Catalysed by [histone H3]-lysine9 N-methyltransferase (ecotropic virus integration site 1 protein): mecom (106523993); [histone H3]-lysine4 N-trimethyltransferase ASH1L: ash1l (106520872), ash1l (106531577); [histone H3]-lysine4 N-trimethyltransferase MLL1: kmt2a (106533989); [histone H3]-lysine4 N-trimethyltransferase MLL2: kmt2d (106524867); [histone H3]-lysine4 N-trimethyltransferase MLL3: kmt2c (106534057), kmt2cb (106534301), 106535402; [histone H3]-lysine4 N-trimethyltransferase MLL5: kmt2e (106514822); [histone H3]-lysine9 N-trimethyltransferase SUV39H: suv39h1 (106527380); [histone H3]-lysine9 N-trimethyltransferase EHMT: 106520823, ehmt1b (106527649), ehmt1a (106528745); [histone H3]-lysine4 N-trimethyltransferase SETD1: setd1a (106529534), setd1ba (106535557); [histone H3]-lysine36 N-trimethyltransferase: 106534862; [histone H3]-lysine36 N-dimethyltransferase NSD2: nsd2 (106519948); [histone H3]-lysine4 N-dimethyltransferase / [histone H3]-lysine27 N-dimethyltransferase: nsd3 (106513637); [histone H3]-lysine4/36 N-trimethyltransferase SMYD: smyd2a (106513132), smyd1b (106513695), smyd3 (106523679), smyd2 (106526609), smyd1a (106531688); [histone H3]-lysine79 N-trimethyltransferase: dot1l (106515034), dot1l (106534283); [histone H4]-lysine20 N-methyltransferase SETD8: kmt5ab (106523808), 106527566; [histone H3]-lysine27 N-trimethyltransferase EZH2: ezh2 (106531656); [histone H3]-lysine4 N-methyltransferase: setd7 (106533608); [histone H3]-lysine9 N-trimethyltransferase PRDM2: prdm2b (106513858), 106535994, 106536350; [histone H3]-lysine36 N-dimethyltransferase SETMAR: setmar (106527164); [histone H3]-lysine4 N-trimethyltransferase MLL4: kmt2bb (106517704), 106537143; [histone H3]-lysine36 N-dimethyltransferase NSD1: nsd1a (106517727), nsd1b (106532900); [histone H3]-lysine27 N-trimethyltransferase EZH1: ezh1 (106528219); [histone H3]-lysine9 N-trimethyltransferase SETDB2: setdb2 (106517626); calmodulin-lysine N-methyltransferase: camkmt (106534025), 106536025; [histone H4]-lysine20 N-methyltransferase PRDM6: 106511939, 106533133; [histone H3]-lysine9 N-methyltransferase: prdm16 (106524184).
- Protein N6-methyl-L-lysine => Protein N6,N6-dimethyl-L-lysine. S-Adenosyl-L-methionine + Protein N6-methyl-L-lysine <=> S-Adenosyl-L-homocysteine + Protein N6,N6-dimethyl-L-lysine (R04866, EC 2.1.1.354, 2.1.1.355, 2.1.1.356, 2.1.1.357, 2.1.1.359, 2.1.1.360, 2.1.1.362, 2.1.1.370, 2.1.1.371, 2.1.1.60). Catalysed by [histone H3]-lysine4 N-trimethyltransferase ASH1L: ash1l; [histone H3]-lysine4 N-trimethyltransferase MLL1: kmt2a; [histone H3]-lysine4 N-trimethyltransferase MLL2: kmt2d; [histone H3]-lysine4 N-trimethyltransferase MLL3: kmt2c, kmt2cb, 106535402; [histone H3]-lysine4 N-trimethyltransferase MLL5: kmt2e; [histone H3]-lysine9 N-trimethyltransferase SUV39H: suv39h1; [histone H3]-lysine9 N-trimethyltransferase EHMT: 106520823, ehmt1b, ehmt1a; [histone H3]-lysine4 N-trimethyltransferase SETD1: setd1a, setd1ba; [histone H3]-lysine36 N-trimethyltransferase: 106534862; [histone H3]-lysine36 N-dimethyltransferase NSD2: nsd2; [histone H3]-lysine4 N-dimethyltransferase / [histone H3]-lysine27 N-dimethyltransferase: nsd3; [histone H3]-lysine4/36 N-trimethyltransferase SMYD: smyd2a, smyd1b, smyd3, smyd2, smyd1a; [histone H3]-lysine79 N-trimethyltransferase: dot1l; [histone H4]-N-methyl-L-lysine20 N-methyltransferase: kmt5b (106532050); [histone H3]-lysine27 N-trimethyltransferase EZH2: ezh2; [histone H3]-lysine9 N-trimethyltransferase PRDM2: prdm2b, 106535994, 106536350; [histone H3]-lysine36 N-dimethyltransferase SETMAR: setmar; [histone H3]-lysine4 N-trimethyltransferase MLL4: kmt2bb, 106537143; [histone H3]-lysine36 N-dimethyltransferase NSD1: nsd1a, nsd1b; [histone H3]-lysine27 N-trimethyltransferase EZH1: ezh1; [histone H3]-lysine9 N-trimethyltransferase SETDB2: setdb2; calmodulin-lysine N-methyltransferase: camkmt, 106536025.
- Protein N6,N6-dimethyl-L-lysine => Protein N6,N6,N6-trimethyl-L-lysine. S-Adenosyl-L-methionine + Protein N6,N6-dimethyl-L-lysine <=> S-Adenosyl-L-homocysteine + Protein N6,N6,N6-trimethyl-L-lysine (R04867, EC 2.1.1.354, 2.1.1.355, 2.1.1.356, 2.1.1.359, 2.1.1.360, 2.1.1.366, 2.1.1.60). Catalysed by [histone H3]-lysine4 N-trimethyltransferase ASH1L: ash1l; [histone H3]-lysine4 N-trimethyltransferase MLL1: kmt2a; [histone H3]-lysine4 N-trimethyltransferase MLL2: kmt2d; [histone H3]-lysine4 N-trimethyltransferase MLL3: kmt2c, kmt2cb, 106535402; [histone H3]-lysine4 N-trimethyltransferase MLL5: kmt2e; [histone H3]-lysine9 N-trimethyltransferase SUV39H: suv39h1; [histone H3]-lysine9 N-trimethyltransferase EHMT: 106520823, ehmt1b, ehmt1a; [histone H3]-N6,N6-dimethyl-lysine9 N-methyltransferase: setdb1a (106515090); [histone H3]-lysine4 N-trimethyltransferase SETD1: setd1a, setd1ba; [histone H3]-lysine36 N-trimethyltransferase: 106534862; [histone H3]-lysine36 N-dimethyltransferase NSD2: nsd2; [histone H3]-lysine4 N-dimethyltransferase / [histone H3]-lysine27 N-dimethyltransferase: nsd3; [histone H3]-lysine4/36 N-trimethyltransferase SMYD: smyd2a, smyd1b, smyd3, smyd2, smyd1a; [histone H3]-lysine79 N-trimethyltransferase: dot1l; [histone H3]-lysine27 N-trimethyltransferase EZH2: ezh2; [histone H3]-lysine9 N-trimethyltransferase PRDM2: prdm2b, 106535994, 106536350; [histone H3]-lysine4 N-trimethyltransferase MLL4: kmt2bb, 106537143; [histone H3]-lysine36 N-dimethyltransferase NSD1: nsd1a, nsd1b; [histone H3]-lysine27 N-trimethyltransferase EZH1: ezh1; [histone H3]-lysine9 N-trimethyltransferase SETDB2: setdb2; calmodulin-lysine N-methyltransferase: camkmt, 106536025.
- N6,N6,N6-Trimethyl-L-lysine => (3S)-3-Hydroxy-N6,N6,N6-trimethyl-L-lysine. N6,N6,N6-Trimethyl-L-lysine + 2-Oxoglutarate + Oxygen <=> (3S)-3-Hydroxy-N6,N6,N6-trimethyl-L-lysine + Succinate + CO2 (R03451, EC 1.14.11.8). Catalysed by trimethyllysine dioxygenase: tmlhe (106523113).
- 4-Trimethylammoniobutanal => 4-Trimethylammoniobutanoate. 4-Trimethylammoniobutanal + NAD+ + H2O <=> 4-Trimethylammoniobutanoate + NADH + H+ (R03283, EC 1.2.1.3, 1.2.1.47). Catalysed by aldehyde dehydrogenase (NAD+): 106511146, 106512193, aldh3a2b (106523457), aldh16a1 (106526791), aldh2 (106527006), 106528325; aldehyde dehydrogenase family 9 member A1: aldh9a1b (106527178), aldh9a1a.1 (106529303); aldehyde dehydrogenase family 7 member A1: aldh7a1.
- 4-Trimethylammoniobutanoate => Carnitine. 4-Trimethylammoniobutanoate + 2-Oxoglutarate + Oxygen <=> Carnitine + Succinate + CO2 (R02397, EC 1.14.11.1). Catalysed by gamma-butyrobetaine dioxygenase: bbox1 (106523551).

This pathway is Lysine degradation - Austrofundulus limnaeus (annual killifish).
KEGG pathway alim00310
Class: Metabolism > Amino acid metabolism

## Modules complete in this genome
- Lysine degradation, lysine => saccharopine => acetoacetyl-CoA (M00032)
